Lysine biosynthesis in Thalassospiraceae bacterium LMO-JJ14

Genome GCA_021555105.2 (Alphaproteobacteria); 9 of 12 orthologous groups present.

- MetL1, Aspartate kinase (COG0527; EC 2.7.2.4): L2D14_13500 (WNJ98882.1, 494 aa), L2D14_17290 (WNJ99604.1, 406 aa)
  L-aspartate + ATP = 4-phospho-L-aspartate + ADP
- Asd, Aspartate-semialdehyde dehydrogenase (COG0136; EC 1.2.1.11): L2D14_17720 (WNJ99688.1, 343 aa)
  L-aspartate 4-semialdehyde + phosphate + NADP(+) = 4-phospho-L-aspartate + NADPH + H(+)
- DapA, 4-hydroxy-tetrahydrodipicolinate synthase (COG0329; EC 4.3.3.7): L2D14_00175 (WNJ99859.1, 308 aa), L2D14_03735 (WNK00541.1, 298 aa), L2D14_11125 (WNJ98422.1, 291 aa)
  L-aspartate 4-semialdehyde + pyruvate = (2S,4S)-4-hydroxy-2,3,4,5-tetrahydrodipicolinate + H2O + H(+)
- DapB, 4-hydroxy-tetrahydrodipicolinate reductase (COG0289; EC 1.17.1.8): L2D14_01880 (WNK00188.1, 267 aa)
  (1) (S)-2,3,4,5-tetrahydrodipicolinate + NAD(+) + H2O = (2S,4S)-4-hydroxy-2,3,4,5-tetrahydrodipicolinate + NADH + H(+). (2) (S)-2,3,4,5-tetrahydrodipicolinate + NADP(+) + H2O = (2S,4S)-4-hydroxy-2,3,4,5-tetrahydrodipicolinate + NADPH + H(+)
- DapD, Tetrahydrodipicolinate N-succinyltransferase (COG2171; EC 2.3.1.117): L2D14_03580 (WNK00511.1, 280 aa)
  (S)-2,3,4,5-tetrahydrodipicolinate + succinyl-CoA + H2O = (S)-2-succinylamino-6-oxoheptanedioate + CoA
- DapF, Diaminopimelate epimerase (COG0253; EC 5.1.1.7): L2D14_17790 (WNJ99700.1, 281 aa)
  (2S,6S)-2,6-diaminopimelate = meso-2,6-diaminopimelate
- LysA, Diaminopimelate decarboxylase (COG0019; EC 4.1.1.20): L2D14_04465 (WNK00678.1, 431 aa)
  meso-2,6-diaminopimelate + H(+) = L-lysine + CO2
- ARO8, 2-aminoadipate aminotransferase (COG1167; EC 2.6.1.39): L2D14_00020 (WNJ99828.1, 412 aa), L2D14_05640 (WNK00908.1, 461 aa), L2D14_07055 (WNK01179.1, 465 aa), L2D14_10735 (WNJ98349.1, 499 aa), L2D14_14005 (WNJ98977.1, 467 aa), L2D14_14205 (WNJ99014.1, 425 aa), L2D14_16800 (WNJ99515.1, 490 aa)
  L-2-aminoadipate + 2-oxoglutarate = 2-oxoadipate + L-glutamate
- LysX, LysW-2-aminoadipate ligase (COG0189; EC 6.3.2.43): L2D14_01945 (WNK00199.1, 313 aa)
  [amino-group carrier protein]-C-terminal-L-glutamate + L-2-aminoadipate + ATP = [amino-group carrier protein]-C-terminal-N-(1,4-dicarboxybutan-1-yl)-L-glutamine + ADP + phosphate + H(+)
Not found in this genome: AbgB (COG1473), Lys2b (COG3320), Saccharopine reductase (COG1748)
